Organism: Morganella morganii subsp. morganii KT. Proteins placed by automatic annotation (unreviewed entries).

Sub-pathway: L-glutamate 5-semialdehyde from L-glutamate
Step 1 of 2: glutamate 5-kinase (EC 2.7.2.11). Genes: proB (MU9_1283, J7TBY6)
  L-glutamate + ATP = L-glutamyl 5-phosphate + ADP [RHEA:14877]
Step 2 of 2: glutamate-5-semialdehyde dehydrogenase (EC 1.2.1.41). Genes: proA (MU9_1284, M1RJ30)
  L-glutamate 5-semialdehyde + phosphate + NADP(+) = L-glutamyl 5-phosphate + NADPH + H(+) [RHEA:19541]

Sub-pathway: L-proline from L-glutamate 5-semialdehyde
Step 1 of 1: pyrroline-5-carboxylate reductase (EC 1.5.1.2). Genes: proC (MU9_2604, J7SL15)
  L-proline + NADP(+) = (S)-1-pyrroline-5-carboxylate + NADPH + 2 H(+) [RHEA:14109]
  L-proline + NAD(+) = (S)-1-pyrroline-5-carboxylate + NADH + 2 H(+) [RHEA:14105]

Pathway: L-proline biosynthesis (amino-acid biosynthesis) in Morganella morganii subsp. morganii KT.
